Organism: Neorhizobium galegae bv. orientalis str. HAMBI 540. Proteins placed by automatic annotation (unreviewed entries).

Sub-pathway: pyridoxal 5'-phosphate from pyridoxine 5'-phosphate
Step 1 of 1: pyridoxal 5'-phosphate synthase (EC 1.4.3.5). Genes: pdxH (RG540_CH05540, A0A068SNR5)
  pyridoxine 5'-phosphate + O2 = pyridoxal 5'-phosphate + H2O2 [RHEA:15149]
  pyridoxamine 5'-phosphate + O2 + H2O = pyridoxal 5'-phosphate + H2O2 + NH4(+) [RHEA:15817]

Pathway: pyridoxal 5'-phosphate salvage (cofactor metabolism) in Neorhizobium galegae bv. orientalis str. HAMBI 540.
